Target: Erbb2
Organism: Mus musculus (translated from human by orthology)
Evidence: text mining, prediction, high-throughput screens or automatic expansion of pathway diagrams; not curated as such by hand
Identifier: P70424
Protein name: Receptor tyrosine-protein kinase erbB-2

Text-mined or predicted regulation:
1. Chd4 (ATP-dependent chromatin remodeler CHD4) acts on Erbb2 [REACH, Sparser; PMID 30967373, 33981601]
2. Lep (Leptin) acts on Erbb2 [REACH, Sparser; PMID 18945363, 22883999]
3. Actb (Actin, cytoplasmic 1) acts on Erbb2 [REACH; PMID 23228483]
4. Cdcp1 (CUB domain-containing protein 1) acts on Erbb2 [REACH; PMID 25892239]
5. Epo (Erythropoietin) acts on Erbb2 [Sparser; PMID 27519953]
6. Lyn (Tyrosine-protein kinase Lyn) acts on Erbb2 [NetworKIN; PMID 17570479]
7. Muc13 (Mucin-13) acts on Erbb2 [REACH; PMID 22027689]
8. Peak1 (Inactive tyrosine-protein kinase PEAK1) acts on Erbb2 [REACH; PMID 22589274]
9. Tac1 (Protachykinin-1) acts on Erbb2 [Sparser; PMID 26114632]
10. Tnf (Tumor necrosis factor) acts on Erbb2 [REACH; PMID 19760502]
11. Esr1 (Estrogen receptor) induces transcription of Erbb2 [ExTRI, GEREDB; PMID 10698518, 11713584, 1358436, 15199112, 16115928, 16467117, 16467118, 17992604, 18768663, 19005469, 19915977, 20551150, 20629094, 20889718, 21127199, 21761336, 21907803, 24559156, 9242384]
12. Myc (Myc proto-oncogene protein) represses transcription of Erbb2 [ExTRI, GEREDB; PMID 20716114, 20920219, 21627565, 23421821, 7906953]
13. Nrg1 induces transcription of Erbb2 [ExTRI; PMID 10768865, 12082616, 12374700, 12471041, 8651595]
14. Elf3 (ETS-related transcription factor Elf-3) induces transcription of Erbb2 [ExTRI; PMID 11175365, 12032832, 12713734]
15. Ncoa1 (Nuclear receptor coactivator 1) induces transcription of Erbb2 [ExTRI, GEREDB; PMID 10698518, 19109434, 19383905]
16. Tp53 (Cellular tumor antigen p53) induces transcription of Erbb2 [ExTRI, RegNetwork, TRED, DoRothEA confidence D; PMID 15217513, 21556644, 23300358]
17. Ets2 (Protein C-ets-2) induces transcription of Erbb2 [GEREDB; PMID 16007139, 19109434]
18. Foxn1 (Forkhead box protein N1) induces transcription of Erbb2 [ExTRI; PMID 12845342, 9368008]
19. Hnf4a (Hepatocyte nuclear factor 4-alpha) induces transcription of Erbb2 [ENCODE-proximal, ExTRI, HOCOMOCO, PAZAR, DoRothEA confidence C; PMID 10915780, 17914096]
20. Tp73 (Tumor protein p73) induces transcription of Erbb2 [ExTRI; PMID 21127199, 22842668]
21. Atf4 (Cyclic AMP-dependent transcription factor ATF-4) induces transcription of Erbb2 [ExTRI; PMID 12082616]
22. Egr2 (E3 SUMO-protein ligase EGR2) induces transcription of Erbb2 [ExTRI; PMID 17938205]
23. Eno1 (Alpha-enolase) induces transcription of Erbb2 [ExTRI; PMID 23421821]
24. Esr2 (Estrogen receptor beta) induces transcription of Erbb2 [GEREDB; PMID 18288420]
25. Gata3 (Trans-acting T-cell-specific transcription factor GATA-3) induces transcription of Erbb2 [ExTRI; PMID 21761336]
26. Hif1a (Hypoxia-inducible factor 1-alpha) induces transcription of Erbb2 [ExTRI; PMID 11359907]
27. Hsf1 (Heat shock factor protein 1) induces transcription of Erbb2 [ExTRI; PMID 24384723]
28. Mybl2 (Myb-related protein B) represses transcription of Erbb2 [ExTRI, GEREDB; PMID 7721862]
29. Ncoa2 (Nuclear receptor coactivator 2) induces transcription of Erbb2 [ExTRI; PMID 20920219]
30. Nfe2l2 (Nuclear factor erythroid 2-related factor 2) induces transcription of Erbb2 [ExTRI; PMID 22387177]
31. Rbpj (Recombining binding protein suppressor of hairless) induces transcription of Erbb2 [ExTRI, TFactS, DoRothEA confidence D; PMID 9162037]
32. Spdef (SAM pointed domain-containing Ets transcription factor) induces transcription of Erbb2 [ExTRI; PMID 16357167]
33. Tbp (TATA-box-binding protein) represses transcription of Erbb2 [ExTRI, GEREDB; PMID 7721862]
34. Tp63 (Tumor protein 63) induces transcription of Erbb2 [ExTRI; PMID 21127199]
35. Trps1 induces transcription of Erbb2 [ExTRI; PMID 21761336]
36. Wt1 induces transcription of Erbb2 [ExTRI; PMID 20204298]
37. Ybx3 (Y-box-binding protein 3) induces transcription of Erbb2 [ExTRI; PMID 10790369]
38. Transcription factors without a cited paper, each regulates transcription of Erbb2: Arid2, Ehf, Hbp1, Hhex, Zbtb7a [ReMap, DoRothEA confidence D]; Cebpa, Ctcf, Egr1, Znf263 [PAZAR, DoRothEA confidence D]; Esrra [HOCOMOCO, ReMap, DoRothEA confidence C]; Foxa1 [ENCODE-proximal, PAZAR, DoRothEA confidence D]; Foxa2 [ENCODE-proximal]; Klf5, Sox9 [ARACNe-GTEx, ReMap, DoRothEA confidence C]
39. Phosphorylation at Thr687 by Prkcb [KEA; PMID 17570479]
40. Phosphorylation at Tyr878 by Btc [REACH, Sparser; PMID 15163624, 24440602]; Peak1 [REACH; PMID 22589274]; Tnf [REACH; PMID 19760502]; Egf [Sparser; PMID 15748904]; Ptpn18 [Reactome]
41. Phosphorylation at Tyr1113 by Btc [REACH, Sparser; PMID 15163624, 24440602]; Sema4d [REACH, RLIMS-P; PMID 15210733]; Egf [Sparser; PMID 34025398]; Cbl [REACH; PMID 25102001]
42. Phosphorylation at Tyr1140 by Sema4d [RLIMS-P; PMID 15210733]; Egfr [Li2012]
43. Phosphorylation at Tyr1197 by Lyn [KEA; PMID 17570479]
44. Phosphorylation at Tyr1222 by Egfr [Li2012]
45. Phosphorylation at Tyr1223 by Egfr [Li2012]
46. Phosphorylation at Tyr1249 by Btc [REACH, Sparser; PMID 15163624, 24440602]; Lep [REACH, Sparser; PMID 18945363, 22883999]; Chd4 [REACH, Sparser; PMID 30967373, 33981601]; Muc4 [Sparser; PMID 12732353, 20348949]; Muc13 [REACH; PMID 22027689]; Nrg1 [REACH; PMID 19293191]; Cdcp1 [REACH; PMID 25892239]; Actb [REACH; PMID 23228483]; Tgfa [REACH; PMID 16843263]; Sema4d [RLIMS-P; PMID 15210733]; Epo [Sparser; PMID 27519953]; Tac1 [Sparser; PMID 26114632]